EMBL GEMs Alkalilimnicola ehrlichii MLHE 1: genome-scale metabolic model of Alkalilimnicola ehrlichii MLHE 1
Built automatically with CarveMe from the RefSeq genome (Machado et al. 2018, PMID 30192979).

The model has 1427 reactions, 1041 metabolites and 706 genes. Metabolites by compartment: cytosol 770, periplasm 161, extracellular space 110.
The model file names no subsystems; reactions are grouped by the subsystem or pathway that their identifiers have in BiGG, VMH, KEGG or MetaCyc, so a group may be only a fragment of its pathway.

Subsystems (reactions, genes):
- Cofactor and Prosthetic Group Biosynthesis: 141, 117
- Glycerophospholipid metabolism: 121, 16
- Cell Envelope Biosynthesis: 115, 37
- Exchange and demand reactions: 114, 0
- Transport, Inner Membrane: 88, 31
- Nucleotide Salvage Pathway: 83, 51
- Alternate Carbon Metabolism: 60, 45
- Membrane Lipid Metabolism: 56, 22
- Transport, Outer Membrane Porin: 51, 4
- Lipopolysaccharide Biosynthesis / Recycling: 39, 21
- Transport: 34, 26
- Arginine and proline metabolism: 30, 28
- Inorganic Ion Transport and Metabolism: 27, 26
- Murein Recycling: 25, 22
- PHAs Metabolism: 24, 2
- Transport, Outer Membrane: 23, 8
- Oxidative Phosphorylation: 23, 36
- Purine and Pyrimidine Biosynthesis: 22, 22
- Tyrosine, Tryptophan, and Phenylalanine Metabolism: 20, 25
- Transport, extracellular: 18, 17
- Glycolysis / Gluconeogenesis: 18, 26
- Reactions with no subsystem: 18, 10
- Valine, leucine, and isoleucine metabolism: 16, 12
- Methionine Metabolism: 16, 13
- Murein Biosynthesis: 12, 7
- Cysteine Metabolism: 11, 17
- Threonine and Lysine Metabolism: 11, 13
- Citric Acid Cycle: 10, 15
- Histidine metabolism: 10, 13
- Folate Metabolism: 10, 6
- Pyruvate metabolism: 7, 10
- Vitamins and Cofactor Biosynthesis: 7, 5
- Glycine and Serine Metabolism: 7, 9
- Anaplerotic Reactions: 7, 7
- Alanine and Aspartate Metabolism: 6, 8
- Lysine metabolism: 6, 4
- Aromatic Compound degradation: 6, 2
- Pentose phosphate pathway: 6, 5
- Glutamate metabolism: 6, 7
- 4 hydroxyphenylacetate catabolism: 5, 2
- Nitrogen metabolism: 5, 5
- Valine, leucine and isoleucine degradation: 4, 3
- Carbohydrates and related molecules: 4, 3
- Methylglyoxal Metabolism: 4, 3
- Amino acids and related molecules: 4, 2
- NAD Metabolism: 4, 2
- Tyrosine metabolism: 3, 1
- Lipids: 3, 1
- TCA cycle: 3, 5
- Sulfur metabolism: 3, 2
- Purine metabolism: 3, 0
- Fatty acid activation: 3, 3
- Energy Metabolism: 3, 4
- Glycine, serine, alanine, and threonine metabolism: 3, 2
- Fatty Acid Degradation: 2, 3
- Nucleotides and nucleic acids: 2, 0
- Nucleotides: 2, 2
- Glycerolipid metabolism: 2, 2
- Aromatic Compounds Degradation, B Ketoadipate pathway: 2, 1
- Aromatic Compounds Degradation, Toluene Pathway: 2, 1
- Putative Transporters: 2, 1
- Riboflavin metabolism: 2, 2
- Galactose metabolism: 2, 0
- Glyoxylate and dicarboxylate metabolism: 2, 5
- Calvin cycle/Pentose phosphate pathway: 2, 1
- Channel-type facilitator: 2, 7
- Biomass and maintenance functions: 2, 3
- Amino Acid Metabolism: 2, 2
- Gluconeogenesis: 2, 2
- Fatty Acid Metabolism: 2, 0
- Respiration: 2, 2
- Benzoate degradation: 1, 1
- Urea cycle and metabolism of amino groups: 1, 1
- Aminosugars metabolism: 1, 0
- Propanoate metabolism: 1, 4
- Pyruvate Met: 1, 1
- Purine synthesis: 1, 0
- Coenzymes and prosthetic groups: 1, 1
- Purine metabolism (De novo): 1, 2
- Stickland Reaction: 1, 1
- Pyrimidine metabolism: 1, 1
- Fructose and mannose metabolism: 1, 0
- Photosynthesis: 1, 0
- Respiratory chain: 1, 2
- Membrane Metabolism: 1, 0
- Other Amino Acid Metabolism: 1, 3
- Butanoate metabolism: 1, 1
- Citrate cycle (TCA cycle): 1, 1
- Starch and sucrose metabolism: 1, 1
- Polyprenyl Metabolism: 1, 1
- Inositol phosphate metabolism: 1, 1
- 1 2 Propanediol Catabolism: 1, 0
- Nicotinate and nicotinamide metabolism: 1, 1
- Other: 1, 0
- Glutathione metabolism: 1, 1
- Folate biosynthesis: 1, 1
- Vitamin B6 metabolism: 1, 1
- Pyridoxine Metabolism: 1, 1
- Carbon fixation: 1, 2
- Glycine, serine and threonine metabolism: 1, 1
- Oxidoreduction of electron transfer metabolites: 1, 1
- SUCC transport: 1, 1
- Phosphate and sulfur: 1, 1
- Cofactor and Prosthetic Group Metabolism: 1, 2
- Tryptophan metabolism: 1, 2
- UREA CYCLE: 1, 7

Biomass reaction Biomass reaction: 0.000215957 10-Formyltetrahydrofolate + 0.497466 L-Alanine + 0.000215957 S-Adenosyl-L-methionine + 0.286451 L-Arginine + 0.233442 L-Asparagine + 0.233442 L-Aspartate + 52.4155 ATP + 0.00504062 Calcium + 0.00504062 Chloride + 0.000557809 Coenzyme A + 9.68419e-05 Co2+ + 0.129292 CTP + 0.000686609 Cu2+ + 0.0886878 L-Cysteine + 0.0253397 DATP + 0.0261638 DCTP + 0.0261638 DGTP + 0.0253397 DTTP + 0.000215957 Flavin adenine dinucleotide oxidized + 0.00650293 Fe2+ + 0.00756142 Fe3+ + 0.254849 L-Glutamine + 0.254849 L-Glutamate + 0.59329 Glycine + 0.208303 GTP + 47.0666 H2O + 0.0917461 L-Histidine + 0.281354 L-Isoleucine + 0.189029 Potassium + 0.436303 L-Leucine + 0.332324 L-Lysine + 0.148832 L-Methionine + 0.00840103 Magnesium + 0.000215957 5,10-Methylenetetrahydrofolate + 0.000669178 Mn2+ + 9.68419e-05 Menaquinol 8 + 0.00177318 Nicotinamide adenine dinucleotide + 0.000432883 Nicotinamide adenine dinucleotide phosphate + 0.179414 L-Phenylalanine + 0.214074 L-Proline + 0.000215957 Pyridoxal 5'-phosphate + 0.000215957 Riboflavin + 0.208977 L-Serine + 0.004201 Sulfate + 0.000215957 5,6,7,8-Tetrahydrofolate + 0.000215957 Thiamine diphosphate + 0.245675 L-Threonine + 0.0550478 L-Tryptophan + 0.133541 L-Tyrosine + 0.0968419 Undecaprenyl-diphospho-N-acetylmuramoyl-(N-acetylglucosamine)-L-ala-D-glu-meso-2,6-diaminopimeloyl-D-ala-D-ala + 0.139553 UTP + 0.409798 L-Valine + 0.000330231 Zinc => 52.2462 ADP + 52.2462 H+ + 52.242 Phosphate + 0.749462 Diphosphate